Gut microbiome atlas model msp_1541: Galactose metabolism
Organism: unclassified Lachnospiraceae (metagenomic species pangenome msp_1541)
25 reactions.
The model file names no subsystems; reactions are grouped by the subsystem or pathway that their identifiers have in BiGG, VMH, KEGG or MetaCyc, so a group may be only a fragment of its pathway.

1. UDPglucose 4-epimerase (rxn00214), EC 5.1.3.2
   UDP-glucose <-> UDP-galactose  (cytosol)

2. UDP-D-galactopyranose furanomutase (rxn00358), EC 5.4.99.9
   UDP-galactose <-> UDP-D-galacto-1,4-furanose  (cytosol)

3. UDPglucose:alpha-D-galactose-1-phosphate uridylyltransferase (rxn00701), EC 2.7.7.12
   UDP-glucose + D-Galactose 1-phosphate <-> UDP-galactose + Glucose-1-phosphate  (cytosol)

4. Galactosylglycerol galactohydrolase (rxn00819), EC 3.2.1.22
   H2O + Galactosylglycerol -> Glycerol + Galactose  (cytosol)

5. ATP:D-galactose 1-phosphotransferase (rxn00808), EC 2.7.1.6
   ATP + Galactose -> ADP + D-Galactose 1-phosphate  (cytosol)

6. D-Galactose:NAD+ 1-oxidoreductase (rxn11551), EC 1.1.1.21
   NADH + H+ + Galactose <-> NAD + Dulcose  (cytosol)

7. D-Galactose:NADP+ 1-oxidoreductase (rxn11552), EC 1.1.1.21
   NADPH + H+ + Galactose <-> NADP + Dulcose  (cytosol)

8. 1-alpha-D-Galactosyl-myo-inositol galactohydrolase (rxn00890), EC 3.2.1.22
   H2O + Galactinol -> Galactose + L-Inositol  (cytosol)

9. Epimelibiose galactohydrolase (rxn00977), EC 3.2.1.22
   H2O + Epimelibiose -> Galactose + D-Mannose  (cytosol)

10. Melibiitol galactohydrolase (rxn02093), EC 3.2.1.22
   H2O + Melibiitol -> Galactose + Sorbitol  (cytosol)

11. D-Galactonate hydro-lyase (rxn02173), EC 4.2.1.6
   D-Galactonate -> H2O + 2-Dehydro-3-deoxy-D-galactonate  (cytosol)

12. ATP:D-tagatose-6-phosphate 1-phosphotransferase (rxn02314), EC 2.7.1.11, 2.7.1.144, 2.7.1.145, 2.7.1.56
   ATP + D-Tagatose 6-phosphate -> ADP + D-Tagatose 1,6-biphosphate  (cytosol)

13. D-Tagatose 1,6-bisphosphate triosephosphate lyase (rxn00787), EC 4.1.2.40
   D-Tagatose 1,6-biphosphate <-> Glycerone-phosphate + Glyceraldehyde3-phosphate  (cytosol)

14. ITP:D-Tagatose 6-phosphate 1-phosphotransferase (rxn02317), EC 2.7.1.11
   ITP + D-Tagatose 6-phosphate <-> IDP + D-Tagatose 1,6-biphosphate  (cytosol)

15. CTP:D-Tagatose 6-phosphate 1-phosphotransferase (rxn02315), EC 2.7.1.11
   CTP + D-Tagatose 6-phosphate -> CDP + D-Tagatose 1,6-biphosphate  (cytosol)

16. UTP:D-Tagatose 6-phosphate 1-phosphotransferase (rxn02316), EC 2.7.1.11
   UTP + D-Tagatose 6-phosphate -> UDP + D-Tagatose 1,6-biphosphate  (cytosol)

17. a-galactosidase (stachyose) (rxn02596), EC 3.2.1.22
   H2O + Stachyose -> Galactose + Melitose  (cytosol)

18. Raffinose galactohydrolase (rxn00818), EC 3.2.1.22
   H2O + Melitose -> Sucrose + Galactose  (cytosol)

19. alpha-D-Glucoside glucohydrolase (rxn00575), EC 3.2.1.20, 3.2.1.26, 3.2.1.48
   H2O + Sucrose -> D-Glucose + D-Fructose  (cytosol)

20. Raffinose fructohydrolase (rxn01737), EC 3.2.1.26
   H2O + Melitose -> D-Fructose + Melibiose  (cytosol)

21. alpha-D-Glucoside glucohydrolase (rxn00817), EC 3.2.1.20, 3.2.1.22
   H2O + Melibiose -> D-Glucose + Galactose  (cytosol)

22. Stachyose fructohydrolase (rxn02597), EC 3.2.1.26
   H2O + Stachyose -> D-Fructose + Manninotriose  (cytosol)

23. rxn03838, EC 3.2.1.22
   H2O + Manninotriose -> Galactose + Melibiose  (cytosol)

24. Protein-N(pai)-phosphohistidine:N-Acetyl-D-galactosamine (rxn11878), EC 2.7.1.69
   H+ + N-Acetyl-D-chondrosamine + Protein N-pros-phosphohistidine -> N-Acetyl-D-galactosamine 6-phosphate + Protein histidine  (cytosol)

25. Protein-N(pai)-phosphohistidine:D-Galactosamine (rxn11879), EC 2.7.1.69
   H+ + D-Chondrosamine + Protein N-pros-phosphohistidine -> D-Galactosamine 6-phosphate + Protein histidine  (cytosol)